A KEGG organism pathway
Organism: Pseudomonas oryzihabitans PRS08-11306 (Prokaryotes > Bacteria > other Gammaproteobacteria > Pseudomonas)
The steps and any description are KEGG's general ones. This genome's genes are matched to them by orthology.

Genes:
* BJP27_01310: Ku protein [K10979]
* BJP27_01305: DNA ligase D [K01971; EC 6.5.1.1]

Name of this pathway: Non-homologous end-joining - Pseudomonas oryzihabitans PRS08-11306
KEGG pathway ppsl03450
Class: Genetic Information Processing > Replication and repair

Nonhomologous end joining (NHEJ) eliminates DNA double-strand breaks (DSBs) by direct ligation. NHEJ involves binding of the KU heterodimer to double-stranded DNA ends, recruitment of DNA-PKcs (MRX complex in yeast), processing of ends, and recruitment of the DNA ligase IV (LIG4)-XRCC4 complex, which brings about ligation. A recent study shows that bacteria accomplish NHEJ using just two proteins (Ku and DNA ligase), whereas eukaryotes require many factors. NHEJ repairs DSBs at all stages of the cell cycle, bringing about the ligation of two DNA DSBs without the need for sequence homology, and so is error-prone.
